Organism: Sorghum bicolor
Source: MapMan bin assignment (PLAZA 5.0)

Ubiquitin-fold (1):
- LOC8081934 (ubiquitin-like protein ATG12)

Regulatory factor (1):
- LOC8068230 (autophagy protein 5)

Regulatory factor (1):
LOC8085947

E2 (1):
LOC8075878

MapMan bin: Protein homeostasis > autophagy > phagophore expansion > ATG12-ATG5-ATG16 conjugation system
Identifier: 19.3.3.3
Parent bin: Protein homeostasis > autophagy > phagophore expansion
Child terms with annotated genes: Protein homeostasis > autophagy > phagophore expansion > ATG12-ATG5-ATG16 conjugation system > ubiquitin-fold protein (ATG12) (1); Protein homeostasis > autophagy > phagophore expansion > ATG12-ATG5-ATG16 conjugation system > regulatory factor (ATG5) (1); Protein homeostasis > autophagy > phagophore expansion > ATG12-ATG5-ATG16 conjugation system > regulatory factor (ATG16) (1); Protein homeostasis > autophagy > phagophore expansion > ATG12-ATG5-ATG16 conjugation system > ATG12-conjugation E2 protein (ATG10) (1)
